Pathway: Cobalamin transport and metabolism - Diaphorobacter nitroreducens
KEGG pathway dpy04980
Organism: Diaphorobacter nitroreducens (Prokaryotes > Bacteria > Betaproteobacteria > Diaphorobacter)
Genes are placed on KEGG's reference pathway by orthology. The organism may not use every step.
Class: Organismal Systems > Digestive system

Interactions and regulation (reference wiring, genes placed by orthology)
Key: -> activation, -| inhibition, => induced expression, =| repressed expression, --- binding, -+- dissociation, ..> indirect effect, -/- lost interaction, ... state change.
BA022_14605 [MMAB] -> Cob(II)alamin (binding/association)
Cobamide coenzyme -> BA022_04860 [MUT]
Cobamide coenzyme --- BA022_04855 [MMAA]
BA022_04855 [MMAA] --- BA022_04860 [MUT]

Genes
BA022_14605: ATP:cob(I)alamin adenosyltransferase [K00798; EC 2.5.1.17]
BA022_04855: ATPase/protein kinase [K07588; EC 3.6.5.-]
BA022_04860: methylmalonyl-CoA mutase [K01847; EC 5.4.99.2]
BA022_14425: 5-methyltetrahydrofolate--homocysteine methyltransferase [K00548; EC 2.1.1.13]
